A KEGG organism pathway
Organism: Kwoniella dendrophila (Eukaryotes > Fungi > Basidiomycetes > Tremellomycetes)
Projected from a reference pathway through KEGG orthologs, so not all of it need apply to this organism.

Interactions and regulation (reference wiring, genes placed by orthology):
* Key: -> activation, -| inhibition, => induced expression, =| repressed expression, --- binding, -+- dissociation, ..> indirect effect, -/- lost interaction, ... state change.
* L201_000102 --- L201_004107; L201_007336
* L201_005735 --- L201_004237
* the complex of L201_002621 + L201_003659 + L201_000137/L201_002835 --- the complex of L201_002680 + L201_003089 + L201_000242/L201_005052 + L201_003696
* L201_006574 --- L201_003080
* L201_005897 --- the complex of L201_000025 + L201_004962
* L201_002244 --- L201_006794
* L201_002908 --- the complex of L201_007336 + L201_005931 + L201_007718
* the complex of L201_007336 + L201_005931 + L201_007718 --- L201_005923
* L201_005923 --- L201_006794
* L201_005649 group (L201_005649, L201_001310, L201_006289, L201_002716) --- L201_004179
* L201_004179 --- L201_007336

Genes:
* L201_002908 (91093579): peptide chain release factor subunit 1 [K03265]
* L201_005923 (91096593): peptide chain release factor subunit 3 [K03267]
* L201_001310 (91091982): serine/threonine-protein phosphatase 2A regulatory subunit A [K03456]
* L201_006289 (91096958): serine/threonine-protein phosphatase 2A regulatory subunit B [K04354]
* L201_005649 (91096319): serine/threonine-protein phosphatase 2A catalytic subunit [K04382; EC 3.1.3.16]
* L201_005897 (91096567): symplekin [K06100]
* L201_000242 (91090914): serine/threonine-protein phosphatase PP1 catalytic subunit [K06269; EC 3.1.3.16]
* L201_005052 (91095722): serine/threonine-protein phosphatase PP1 catalytic subunit [K06269; EC 3.1.3.16]
* L201_004179 (91094849): protein SMG6 [K11124; EC 3.1.-.-]
* L201_002716 (91093388): serine/threonine-protein phosphatase 2A regulatory subunit B' [K11584]
* L201_007034 (91097703): ATP-dependent RNA helicase UAP56/SUB2 [K12812; EC 5.6.2.7]
* L201_002886 (91093557): RNA-binding protein 8A [K12876]
* L201_001988 (91092660): protein mago nashi [K12877]
* L201_005586 (91096256): THO complex subunit 4 [K12881]
* L201_006869 (91097538): THO complex subunit 4 [K12881]
* L201_000102 (91090774): nuclear cap-binding protein subunit 1 [K12882]
* L201_004107 (91094777): nuclear cap-binding protein subunit 2 [K12883]
* L201_002799 (91093470): ATP-dependent RNA helicase [K13025; EC 5.6.2.7]
* L201_006794 (91097463): polyadenylate-binding protein [K13126]
* L201_006574 (91097243): nuclear RNA export factor [K14284]
* L201_003080 (91093751): NTF2-related export protein 1/2 [K14285]
* L201_001735 (91092407): histone deacetylase complex subunit SAP18 [K14324]
* L201_003053 (91093724): RNA-binding protein with serine-rich domain 1 [K14325]
* L201_007336 (91098005): regulator of nonsense transcripts 1 [K14326; EC 5.6.2.5, 5.6.2.3]
* L201_005931 (91096601): regulator of nonsense transcripts 2 [K14327]
* L201_007718 (91098386): regulator of nonsense transcripts 3 [K14328]
* L201_005229 (91095899): poly(A) polymerase [K14376; EC 2.7.7.19]
* L201_004701 (91095371): polyadenylate-binding protein 2 [K14396]
* L201_005511 (91096181): cleavage and polyadenylation specificity factor subunit 5 [K14397]
* L201_005735 (91096405): polyribonucleotide 5'-hydroxyl-kinase [K14399; EC 2.7.1.78]
* L201_004237 (91094907): pre-mRNA cleavage complex 2 protein Pcf11 [K14400]
* L201_003659 (91094329): cleavage and polyadenylation specificity factor subunit 2 [K14402]
* L201_002621 (91093293): cleavage and polyadenylation specificity factor subunit 3 [K14403; EC 3.1.27.-]
* L201_000137 (91090809): cleavage and polyadenylation specificity factor subunit 4 [K14404]
* L201_002835 (91093506): cleavage and polyadenylation specificity factor subunit 4 [K14404]
* L201_000025 (91090697): cleavage stimulation factor subunit 2 [K14407]
* L201_004962 (91095632): cleavage stimulation factor subunit 3 [K14408]
* L201_002244 (91092916): RNA-binding protein Musashi [K14411]
* L201_004715 (91095385): elongation factor 1 alpha-like protein [K14416]
* L201_003089 (91093760): COMPASS component SWD2 [K14962]
* L201_002680 (91093352): polyadenylation factor subunit 2 [K15542]
* L201_003696 (91094366): RNA polymerase II subunit A C-terminal domain phosphatase SSU72 [K15544; EC 3.1.3.16]
* L201_006875 (91097544): ATP-dependent RNA helicase DDX19/DBP5 [K18655; EC 5.6.2.7]
* L201_001629 (91092301): nucleoporin GLE1 [K18723]

Name of this pathway: mRNA surveillance pathway - Kwoniella dendrophila
KEGG pathway kep03015
Class: Genetic Information Processing > Translation
